Organism: Snodgrassella alvi. Proteins placed by automatic annotation (unreviewed entries).

Sub-pathway: D-alanine from L-alanine
Step 1 of 1: alanine racemase (EC 5.1.1.1). Genes: BHC54_03615 (A0A2N9X8N7)
  L-alanine = D-alanine [RHEA:20249]

Pathway: D-alanine biosynthesis (amino-acid biosynthesis) in Snodgrassella alvi.
